MapMan bin: Solute transport > carrier-mediated transport > MOP superfamily > MATE family
Species: Cardamine hirsuta
Database: MapMan bin assignment (PLAZA 5.0)
Identifier: 24.2.4.1
Parent bin: Solute transport > carrier-mediated transport > MOP superfamily
Child terms with annotated genes: Solute transport > carrier-mediated transport > MOP superfamily > MATE family > metabolite transporter (DTX) (61); Solute transport > carrier-mediated transport > MOP superfamily > MATE family > metabolite transporter (EDS5) (2); Solute transport > carrier-mediated transport > MOP superfamily > MATE family > metal-citrate complex transporter (FRD) (4)

Solute transport > carrier-mediated transport > MOP superfamily > MATE family > metabolite transporter (DTX) (61):
- CARHR151890
- CARHR050420
- CARHR265440
- CARHR015690
- CARHR011980
- CARHR133210
- CARHR063030
- CARHR032470
- CARHR041410
- CARHR099480
- CARHR229780
- CARHR032430
- CARHR056240
- CARHR147590
- CARHR099460
- CARHR193210
- CARHR128450
- CARHR077670
- CARHR284180
- CARHR058920
- CARHR230090
- CARHR064680
- CARHR236870
- CARHR058860
- CARHR058890
- CARHR032400
- CARHR097630
- CARHR214740
- CARHR233060
- CARHR193200
- CARHR102020
- CARHR229790
- CARHR023750
- CARHR056250
- CARHR099450
- CARHR032460
- CARHR037100
- CARHR101980
- CARHR025190
- CARHR058870
- CARHR066770
- CARHR228700
- CARHR202870
- CARHR279350
- CARHR101990
- CARHR102000
- CARHR023740
- CARHR032420
- CARHR058910
- CARHR013300
- CARHR202880
- CARHR264990
- CARHR169440
- CARHR064440
- CARHR182580
- CARHR102010
- CARHR248440
- CARHR064430
- CARHR099470
- CARHR058900
- CARHR195480

Solute transport > carrier-mediated transport > MOP superfamily > MATE family > metabolite transporter (EDS5) (2):
CARHR247720 CARHR112220

Solute transport > carrier-mediated transport > MOP superfamily > MATE family > metal-citrate complex transporter (FRD) (4):
- CARHR041410
- CARHR294120
- CARHR082780
- CARHR132950
